Vesicle trafficking > multi-pathway trafficking regulation > vesicle tethering > RAB-GTPase membrane association > RAB-GTPase GDP-dissociation inhibitor (RAB-GDI)
Solanum lycopersicum, MapMan bin assignment (MapMan store resource 539)

Identifier: 22.5.2.4.2
Parent bin: Vesicle trafficking > multi-pathway trafficking regulation > vesicle tethering > RAB-GTPase membrane association

Genes assigned to this bin (3):
- GDI1 (Rab-GDP dissociation inhibitor)
- LOC101259410 (guanosine nucleotide diphosphate dissociation inhibitor 2)
- LOC101261051 (guanosine nucleotide diphosphate dissociation inhibitor 2)
